Polypeptide chain elongation in Tetragenococcus muriaticus 3MR10-3

Class: Protein biosynthesis. Proteins placed by automatic annotation (unreviewed entries).

Other members. Genes: efp (TMU3MR103_0564, A0A091C2Z2)
